Protein pupylation in Dietzia timorensis

Class: Protein modification. Proteins placed by automatic annotation (unreviewed entries).

Other members. Genes: pafA (BJL86_1630, A0A173LM88)
